One subsystem of EMBL GEMs Methylosinus trichosporium OB3b, a genome-scale metabolic model of Methylosinus trichosporium OB3b: 4 reactions and 6 genes.
The model file names no subsystems; reactions are grouped by the subsystem or pathway that their identifiers have in BiGG, VMH, KEGG or MetaCyc, so a group may be only a fragment of its pathway.

- L-Malate + NADP+ => CO2 + NADPH + Pyruvate in the cytosol. Malic enzyme (NADP) (EC 1.1.1.40), encoded by WP_024749773.1.
- H2O + Diphosphate => H+ + 2 Phosphate in the cytosol. Inorganic diphosphatase (EC 3.6.1.1), encoded by WP_003609817.1 or WP_003613115.1 or WP_051418908.1.
- H2O + Inorganic triphosphate => H+ + Phosphate + Diphosphate in the cytosol. Inorganic triphosphatase (EC 3.6.1.25), encoded by WP_003609817.1 or WP_051418908.1.
- CO2 + H2O + Phosphoenolpyruvate => H+ + Oxaloacetate + Phosphate in the cytosol. Phosphoenolpyruvate carboxylase (EC 4.1.1.31), encoded by WP_003610617.1 or WP_003613263.1.

Subsystem: Anaplerotic Reactions